MapMan bin: Carbohydrate metabolism > trehalose metabolism > trehalose-6-phosphate synthase
Species: Musa acuminata
Database: MapMan bin assignment (PLAZA 5.0)
Identifier: 3.3.1
Parent bin: Carbohydrate metabolism > trehalose metabolism

Genes assigned to this bin (2):
- Ma06_g27850
- Ma09_g05570
